Organism: Pyrus ussuriensis x Pyrus communis. Proteins placed by automatic annotation (unreviewed entries).

Other members. Genes: D8674_015668 (A0A5N5H8Q4), D8674_015708 (A0A5N5H8U2)

Pathway: FAD biosynthesis (cofactor biosynthesis) in Pyrus ussuriensis x Pyrus communis.
